Organism: Actinoplanes campanulatus. Proteins placed by automatic annotation (unreviewed entries).

Sub-pathway: N(2)-acetyl-L-ornithine from L-glutamate
Step 1 of 4: amino-acid N-acetyltransferase (EC 2.3.1.1); glutamate N-acetyltransferase (EC 2.3.1.35). Genes: argJ (FHR83_008277, A0A7W5AQT6)
  L-glutamate + acetyl-CoA = N-acetyl-L-glutamate + CoA + H(+) [RHEA:24292]
  N(2)-acetyl-L-ornithine + L-glutamate = N-acetyl-L-glutamate + L-ornithine [RHEA:15349]
Step 2 of 4: acetylglutamate kinase (EC 2.7.2.8). Genes: argB (FHR83_008276, A0A7W5AQL9)
  N-acetyl-L-glutamate + ATP = N-acetyl-L-glutamyl 5-phosphate + ADP [RHEA:14629]
Step 3 of 4: N-acetyl-gamma-glutamyl-phosphate reductase (EC 1.2.1.38). Genes: argC (FHR83_008278, A0A7W5FJA0)
  N-acetyl-L-glutamate 5-semialdehyde + phosphate + NADP(+) = N-acetyl-L-glutamyl 5-phosphate + NADPH + H(+) [RHEA:21588]
Step 4 of 4: acetylornithine transaminase (EC 2.6.1.11). Genes: argD (FHR83_008275, A0A7W5AQQ9)
  N(2)-acetyl-L-ornithine + 2-oxoglutarate = N-acetyl-L-glutamate 5-semialdehyde + L-glutamate [RHEA:18049]

Sub-pathway: carbamoyl phosphate from bicarbonate
Step 1 of 1: carbamoyl-phosphate synthase (glutamine-hydrolyzing) (EC 6.3.5.5). Genes: carA (FHR83_000010, A0A7W5AA16)
  hydrogencarbonate + L-glutamine + 2 ATP + H2O = carbamoyl phosphate + L-glutamate + 2 ADP + phosphate + 2 H(+) [RHEA:18633]
  L-glutamine + H2O = L-glutamate + NH4(+) [RHEA:15889]
Step 1 of 1: carbamoyl-phosphate synthase (glutamine-hydrolyzing) (EC 6.3.5.5); carbamoyl-phosphate synthase (ammonia) (EC 6.3.4.16). Genes: carB (FHR83_000009, A0A7W5AAE8)
  hydrogencarbonate + L-glutamine + 2 ATP + H2O = carbamoyl phosphate + L-glutamate + 2 ADP + phosphate + 2 H(+) [RHEA:18633]
  hydrogencarbonate + NH4(+) + 2 ATP = carbamoyl phosphate + 2 ADP + phosphate + 2 H(+) [RHEA:18029]

Sub-pathway: L-arginine from L-ornithine and carbamoyl phosphate
Step 3 of 3: argininosuccinate lyase (EC 4.3.2.1). Genes: argH (FHR83_008269, A0A7W5ARA6)
  2-(N(omega)-L-arginino)succinate = fumarate + L-arginine [RHEA:24020]

Not placed at a step:
Other members. Genes: FHR83_008271 (A0A7W5AQD7), argR (FHR83_008273, A0A7W5AQE8)

Pathway: L-arginine biosynthesis (amino-acid biosynthesis) in Actinoplanes campanulatus.
